Pathway: Furfural degradation - Paraburkholderia phenoliruptrix
KEGG pathway bpx00365
Organism: Paraburkholderia phenoliruptrix (Prokaryotes > Bacteria > Betaproteobacteria > Paraburkholderia)
The steps and any description are KEGG's general ones. This genome's genes are matched to them by orthology.
Class: Metabolism > Xenobiotics biodegradation and metabolism

Reactions:
Furfural => 2-Furoate. Furfural + H2O + Oxygen <=> 2-Furoate + Hydrogen peroxide (R10212). Catalysed by 5-(hydroxymethyl)furfural/furfural oxidase: BUPH_00358, BUPH_05836.
2-Furoate => 2-Furoyl-CoA. ATP + 2-Furoate + CoA <=> AMP + Diphosphate + 2-Furoyl-CoA (R02986, EC 6.2.1.31). Catalysed by 2-furoate---CoA ligase: BUPH_00360.
2-Furoyl-CoA => S-(5-Hydroxy-2-furoyl)-CoA. 2-Furoyl-CoA + Acceptor + H2O <=> S-(5-Hydroxy-2-furoyl)-CoA + Reduced acceptor (R02987, EC 1.3.99.8). Catalysed by 2-furoyl-CoA dehydrogenase large subunit: BUPH_00363; 2-furoyl-CoA dehydrogenase FAD binding subunit: BUPH_00362; 2-furoyl-CoA dehydrogenase 2Fe-2S iron sulfur subunit: BUPH_00361.
2-Oxoglutaryl-CoA => 2-Oxoglutarate. 2-Oxoglutaryl-CoA + H2O <=> 2-Oxoglutarate + CoA (R10210). Catalysed by 2-oxoglutaroyl-CoA hydrolase: BUPH_00359.
5-Hydroxymethyl-2-furaldehyde => 2,5-Furandicarboxylate. 5-Hydroxymethyl-2-furaldehyde + 3 Oxygen + 2 H2O <=> 2,5-Furandicarboxylate + 3 Hydrogen peroxide (R10858, EC 1.1.3.47). Catalysed by 5-(hydroxymethyl)furfural/furfural oxidase: BUPH_00358, BUPH_05836.
2,5-Furandicarboxylate => 2-Furoate. 2,5-Furandicarboxylate <=> 2-Furoate + CO2 (R10213). Catalysed by 2,5-furandicarboxylate decarboxylase 1: BUPH_00365; 2,5-furandicarboxylate decarboxylase 2: BUPH_00364.
